Arginine and proline metabolism in Sphingobacterium paucimobilis HER1398
Subsystem of EMBL GEMs Sphingobacterium paucimobilis HER1398, a genome-scale metabolic model of Sphingobacterium paucimobilis HER1398. It holds 27 reactions and 24 genes.
The model file names no subsystems; reactions are grouped by the subsystem or pathway that their identifiers have in BiGG, VMH, KEGG or MetaCyc, so a group may be only a fragment of its pathway.

reaction | equation | compartment | EC | gene rule | PMID
4-aminobutyrate transaminase | 4-Aminobutanoate + 2-Oxoglutarate → L-Glutamate + Succinic semialdehyde | cytosol | 2.6.1.19 | WP_021069074.1 or WP_031301335.1 or WP_037458828.1 | -
N-acetylglutamate synthase | Acetyl-CoA + L-Glutamate → N-Acetyl-L-glutamate + Coenzyme A + H+ | cytosol | 2.3.1.1 | WP_021069826.1 | -
Acetylglutamate kinase | N-Acetyl-L-glutamate + ATP → N-Acetyl-L-glutamyl 5-phosphate + ADP | cytosol | 2.7.2.8 | WP_021071240.1 | -
N-acetyl-g-glutamyl-phosphate reductase | N-Acetyl-L-glutamate 5-semialdehyde + Nicotinamide adenine dinucleotide phosphate + Phosphate ⇌ N-Acetyl-L-glutamyl 5-phosphate + H+ + Nicotinamide adenine dinucleotide phosphate - reduced | cytosol | 1.2.1.38 | WP_021069120.1 | -
Acetylornithine transaminase | N2-Acetyl-L-ornithine + 2-Oxoglutarate ⇌ N-Acetyl-L-glutamate 5-semialdehyde + L-Glutamate | cytosol | 2.6.1.11 | WP_021069074.1 or WP_021070669.1 or WP_021071238.1 | -
N-acetylornithine deacetylase | N-Acetyl-L-glutamate 5-semialdehyde + H2O → Acetate + L-Glutamate 5-semialdehyde | cytosol | - | WP_021071242.1 | -
L-glutamate 5-semialdehyde dehydratase (spontaneous) | L-Glutamate 5-semialdehyde → 1-Pyrroline-5-carboxylate + H+ + H2O | cytosol | - | none (spontaneous) | -
1-pyrroline-5-carboxylate dehydrogenase | 1-Pyrroline-5-carboxylate + 2 H2O + Nicotinamide adenine dinucleotide → L-Glutamate + H+ + Nicotinamide adenine dinucleotide - reduced | cytosol | 1.5.1.12 | WP_021069111.1 | -
Glutamate 5-kinase | ATP + L-Glutamate → ADP + L-Glutamate 5-phosphate | cytosol | 2.7.2.11 | WP_021069340.1 | -
Glutamate-5-semialdehyde dehydrogenase | L-Glutamate 5-phosphate + H+ + Nicotinamide adenine dinucleotide phosphate - reduced → L-Glutamate 5-semialdehyde + Nicotinamide adenine dinucleotide phosphate + Phosphate | cytosol | 1.2.1.41 | WP_021069339.1 | -
Glutamate 5 semialdehyde dehydrogenase | L-Glutamate 5-phosphate + H+ + Nicotinamide adenine dinucleotide - reduced → L-Glutamate 5-semialdehyde + Nicotinamide adenine dinucleotide + Phosphate | cytosol | 1.2.1.41 | WP_021069339.1 | -
Pyrroline-5-carboxylate reductase | 1-Pyrroline-5-carboxylate + 2 H+ + Nicotinamide adenine dinucleotide phosphate - reduced → Nicotinamide adenine dinucleotide phosphate + L-Proline | cytosol | 1.5.1.2 | WP_021071241.1 | -
Pyrroline-5-carboxylate reductase(nadh) | 1-Pyrroline-5-carboxylate + 2 H+ + Nicotinamide adenine dinucleotide - reduced → Nicotinamide adenine dinucleotide + L-Proline | cytosol | 1.5.99.8 | WP_021071241.1 | -
Gamma-hydroxybutyrate dehydrogenase (NADH) | H+ + Nicotinamide adenine dinucleotide - reduced + Succinic semialdehyde ⇌ Gamma-hydroxybutyrate + Nicotinamide adenine dinucleotide | cytosol | 1.1.1.61 | WP_022829377.1 | -
Succinate-semialdehyde dehydrogenase (NAD) | H2O + Nicotinamide adenine dinucleotide + Succinic semialdehyde → 2 H+ + Nicotinamide adenine dinucleotide - reduced + Succinate | cytosol | 1.2.1.24 | WP_021070555.1 or WP_022829377.1 | -
Succinate-semialdehyde dehydrogenase (NADP) | H2O + Nicotinamide adenine dinucleotide phosphate + Succinic semialdehyde → 2 H+ + Nicotinamide adenine dinucleotide phosphate - reduced + Succinate | cytosol | 1.2.1.79 | WP_021070555.1 | -
Acetylornithine deacetylase | N2-Acetyl-L-ornithine + H2O → Acetate + Ornithine | cytosol | 3.5.1.16 | WP_021071242.1 | -
Ornithine carbamoyltransferase | Carbamoyl phosphate + Ornithine ⇌ L-Citrulline + H+ + Phosphate | cytosol | 2.1.3.3 | WP_021071239.1 | -
Argininosuccinate synthase | L-Aspartate + ATP + L-Citrulline → AMP + N(omega)-(L-Arginino)succinate + H+ + Diphosphate | cytosol | 6.3.4.5 | WP_021069067.1 or WP_021069119.1 | -
Argininosuccinate lyase | N(omega)-(L-Arginino)succinate ⇌ L-Arginine + Fumarate | cytosol | 4.3.2.1 | WP_021069067.1 | -
Arginine decarboxylase | L-Arginine + H+ → Agmatine + CO2 | cytosol | 4.1.1.19 | WP_021070619.1 or WP_021070919.1 | -
Agmatinase | Agmatine + H2O → Putrescine + Urea | cytosol | 3.5.3.11 | WP_031301245.1 | -
Putrescine Transaminase | 2-Oxoglutarate + Putrescine → 4-Aminobutanal + L-Glutamate | cytosol | 2.6.1.82 | - | -
Ornithine transaminase | 2-Oxoglutarate + Ornithine → L-Glutamate + L-Glutamate 5-semialdehyde | cytosol | 2.6.1.13 | WP_021070669.1 | -
Carbamoyl-phosphate synthase (glutamine-hydrolysing) | 2 ATP + L-Glutamine + H2O + Bicarbonate → 2 ADP + Carbamoyl phosphate + L-Glutamate + 2 H+ + Phosphate | cytosol | 6.3.5.5 | WP_021069921.1 or WP_021070988.1 or (WP_021069921.1 and WP_021070988.1) | -
Glutathionylspermidine amidase | Glutathionylspermidine + H2O → Reduced glutathione + Spermidine | cytosol | 3.5.1.-, 3.5.1.78 | WP_021069737.1 | -
Glutathionylspermidine synthetase | ATP + Reduced glutathione + Spermidine → ADP + Glutathionylspermidine + H+ + Phosphate | cytosol | 6.3.1.8, 6.3.1.9 | WP_021069737.1 | -

Genes: WP_021069074.1, WP_031301335.1, WP_037458828.1, WP_021071240.1, WP_021069826.1, WP_021071242.1, WP_021070669.1, WP_021071238.1, WP_031301245.1, WP_021069120.1, WP_021070619.1, WP_021070919.1, WP_021069067.1, WP_021069119.1, WP_021069921.1, WP_021070988.1, WP_021069339.1, WP_022829377.1, WP_021069340.1, WP_021069737.1, WP_021071239.1, WP_021069111.1, WP_021071241.1, WP_021070555.1